# Homologous recombination - Alloalcanivorax venustensis
KEGG pathway avj03440
Organism: Alloalcanivorax venustensis (Prokaryotes > Bacteria > other Gammaproteobacteria > Alloalcanivorax)
Projected from a reference pathway through KEGG orthologs, so not all of it need apply to this organism.
Only part of this genome's gene assignments is listed here.
Class: Genetic Information Processing > Replication and repair

Genes:
- pnp (ACMG4O_00215): polyribonucleotide nucleotidyltransferase [K00962; EC 2.7.7.8]
- dnaN (ACMG4O_03100): DNA polymerase III subunit beta [K02338; EC 2.7.7.7]
- recA (ACMG4O_12950): recombination protein RecA [K03553]
- recG (ACMG4O_02545): ATP-dependent DNA helicase RecG [K03655; EC 5.6.2.4]
